Organism: Niastella vici. Proteins placed by automatic annotation (unreviewed entries).

Member: lipid IVA 3-deoxy-D-manno-octulosonic acid transferase (EC 2.4.99.12). Genes: A3860_29270 (A0A1V9FUR0)
  lipid IVA (E. coli) + CMP-3-deoxy-beta-D-manno-octulosonate = alpha-Kdo-(2->6)-lipid IVA (E. coli) + CMP + H(+) [RHEA:28066]

Pathway: LPS core biosynthesis (bacterial outer membrane biogenesis) in Niastella vici.
